Tyrosine metabolism in Rhodococcus maanshanensis NBRC 100610
Subsystem of EMBL GEMs Rhodococcus maanshanensis NBRC 100610, a genome-scale metabolic model of Rhodococcus maanshanensis NBRC 100610. It holds 6 reactions and 4 genes.
The model file names no subsystems; reactions are grouped by the subsystem or pathway that their identifiers have in BiGG, VMH, KEGG or MetaCyc, so a group may be only a fragment of its pathway.

1. 4 Hydroxyphenylpyruvateoxygen oxidoreductase, EC 1.13.11.27
   3-(4-Hydroxyphenyl)pyruvate + O2 → CO2 + Homogentisate  (cytosol)
   Genes: WP_072750286.1

2. Homogentisateoxygen 1 2 oxidoreductase  decyclizing, EC 1.13.11.5
   O2 + Homogentisate → H+ + 4 Maleylacetoacetate  (cytosol)

3. Maleylacetoacetate isomerase, EC 5.2.1.2
   4 Maleylacetoacetate → 4 Fumarylacetoacetate  (cytosol)

4. Fumarylacetoacetase, EC 3.7.1.2
   H2O + 4 Fumarylacetoacetate → Acetoacetate + Fumarate + H+  (cytosol)
   Genes: WP_083576540.1

5. 2-hydroxyhepta-2,4-diene-1,7-dioate isomerase
   2-Hydroxyhepta-2-4-dienedioate ⇌ 2-Oxohept-3-ene-1,7-dioate  (cytosol)
   Genes: WP_072750159.1

6. 2-oxo-hept-3-ene-1,7-dioate hydratase, EC 4.2.1.-
   H2O + 2-Oxohept-3-ene-1,7-dioate → 2,4-Dihydroxyhept-2-enedioate  (cytosol)
   Genes: WP_072754103.1

Genes: WP_072750286.1, WP_083576540.1, WP_072750159.1, WP_072754103.1